MAPK signaling pathway - yeast - Pyrenophora tritici-repentis
KEGG pathway ptrr04011
Organism: Pyrenophora tritici-repentis (Eukaryotes > Fungi > Ascomycetes > Dothideomycetes)
Genes are placed on KEGG's reference pathway by orthology. The organism may not use every step.
Class: Environmental Information Processing > Signal transduction

The S. cerevisiae genome encodes multiple MAP kinase orthologs. One (Fus3) mediates cellular response to peptide pheromones. Another (Kss1) permits adjustment to nutrient limiting conditions. A third (Hog1) is necessary for survival under hyperosmotic conditions. A fourth (Slt2/Mpk1) is required for repair of injuries to the cell wall. As in mammalian cells, these pathways consist of a conserved module in which three kinases phosphorylate each other in sequence. The MAPK is phosphorylated by the MAPK/ERK kinase (MAPKK/MEK), which is itself phosphorylated by a MEK kinase (MAPKKK/MEKK).

Interactions and regulation (reference wiring, genes placed by orthology)
  PtrM4_121400 inhibits PtrM4_126350.
  PtrM4_126350 activates the complex of PtrM4_051390 + PtrM4_013540 and PtrM4_099310.
  PtrM4_072940 binds PtrM4_126350 and the complex of PtrM4_051390 + PtrM4_013540.
  PtrM4_051390 activates PtrM4_108510 by phosphorylation.
  PtrM4_108510 activates PtrM4_060870 by phosphorylation.
  PtrM4_060870 activates PtrM4_029640 by phosphorylation.
  PtrM4_029640 activates PtrM4_099310 and PtrM4_014780 by phosphorylation.
  PtrM4_014780 binds PtrM4_111200.
  PtrM4_150510 inhibits PtrM4_029640 by dephosphorylation.
  PtrM4_004960 inhibits PtrM4_029640 by dephosphorylation.
  PtrM4_102930 activates the complex of PtrM4_051390 + PtrM4_013540.
  PtrM4_020290 activates PtrM4_012280 by phosphorylation.
  PtrM4_128870 activates PtrM4_007010.
  PtrM4_007010 activates PtrM4_091590.
  PtrM4_091590 activates PtrM4_012280 and PtrM4_099310.
  PtrM4_147890 induces expression of PtrM4_047840.
  PtrM4_027700 activates PtrM4_126350.
  PtrM4_027700 binds PtrM4_108510 and PtrM4_079010.
  PtrM4_126350 activates the complex of PtrM4_013540 + PtrM4_051390.
  The complex of PtrM4_013540 + PtrM4_051390 activates PtrM4_108510 by phosphorylation.
  PtrM4_108510 activates PtrM4_079010 by phosphorylation.
  PtrM4_079010 activates PtrM4_122810 by phosphorylation.
  PtrM4_122810 inhibits PtrM4_017830 by phosphorylation.
  PtrM4_010750 activates PtrM4_079010 by phosphorylation.
  PtrM4_084940 inhibits PtrM4_122810 by dephosphorylation.
  PtrM4_150510 inhibits PtrM4_122810 by dephosphorylation.
  PtrM4_001480 inhibits the complex of PtrM4_053680 + PtrM4_011510 by phosphorylation.
  PtrM4_126350 activates PtrM4_051390 and PtrM4_064210/PtrM4_113740.
  PtrM4_064210/PtrM4_113740 activates PtrM4_051390.

Genes
  PtrM4_063790 (6341018): (RefSeq) Glycerol-3-phosphate dehydrogenase [K00006; EC 1.1.1.8]
  PtrM4_047840 (6344570): (RefSeq) 1,3-beta-glucan synthase component GLS2 [K00706; EC 2.4.1.34]
  PtrM4_065430 (6341177): (RefSeq) TEL1, Phosphatidylinositol kinase and protein kinase PI-3 kinase family [K00888; EC 2.7.1.67]
  PtrM4_069670 (6341570): (RefSeq) MSS4, Phosphatidylinositol-4-phosphate 5-kinase [K00889; EC 2.7.1.68]
  PtrM4_088120 (6342661): (RefSeq) SPS1, Serine-threonine protein kinase [K02218; EC 2.7.11.1]
  PtrM4_012280 (6340197): (RefSeq) hypothetical protein [K02677; EC 2.7.11.13]
  PtrM4_001480 (6349767): (RefSeq) SPS1, Serine-threonine protein kinase [K03114; EC 2.7.11.1]
  PtrM4_026690 (6338313): (RefSeq) KatE, Catalase [K03781; EC 1.11.1.6]
  PtrM4_022870 (6338630): (RefSeq) hypothetical protein [K03781; EC 1.11.1.6]
  PtrM4_024680 (6338970): (RefSeq) KatE, Catalase [K03781; EC 1.11.1.6]
  PtrM4_116870 (6342986): (RefSeq) KatE, Catalase [K03781; EC 1.11.1.6]
  PtrM4_041770 (6345478): (RefSeq) KatE, Catalase [K03781; EC 1.11.1.6]
  PtrM4_022880 (90954270): (RefSeq) hypothetical protein [K03781; EC 1.11.1.6]
  PtrM4_029640 (6349894): (RefSeq) SPS1, Serine-threonine protein kinase [K04371; EC 2.7.11.24]
  PtrM4_126350 (6347706): cell division control protein 42 [K04393]
  PtrM4_051390 (6344881): (RefSeq) SPS1, Serine-threonine protein kinase [K04409; EC 2.7.11.1]
  PtrM4_122810 (6343472): (RefSeq) SPS1, Serine-threonine protein kinase [K04441; EC 2.7.11.24]
  PtrM4_091590 (6342335): Ras homolog gene family, member A [K04513]
  PtrM4_102930 (6344249): guanine nucleotide-binding protein G(I)/G(S)/G(T) subunit beta-1 [K04536]
  PtrM4_053680 (6345075): (RefSeq) SPS1, Serine-threonine protein kinase [K04563; EC 2.7.11.22]
  PtrM4_020290 (6339691): (RefSeq) SPS1, Serine-threonine protein kinase [K06276; EC 2.7.11.1]
  PtrM4_064210 (6341059): 14-3-3 protein epsilon [K06630]
  PtrM4_113740 (6342700): 14-3-3 protein epsilon [K06630]
  PtrM4_004800 (6338334): (RefSeq) SPS1, Serine-threonine protein kinase [K08294; EC 2.7.12.2]
  PtrM4_017830 (6338979): ATF/CREB family transcription factor [K09051]
  PtrM4_090400 (6342452): (RefSeq) hypothetical protein [K10591; EC 2.3.2.26]
  PtrM4_014780 (6339685): transcription factor STE12 [K11215]
  PtrM4_060870 (6340765): (RefSeq) SPS1, Serine-threonine protein kinase [K11226; EC 2.7.12.2]
  PtrM4_079010 (6348805): (RefSeq) SPS1, Serine-threonine protein kinase [K11227; EC 2.7.12.2]
  PtrM4_108510 (6343861): (RefSeq) SPS1, Serine/threonine protein kinase [K11228; EC 2.7.11.25]
  PtrM4_010750 (6339915): (RefSeq) SPS1, Serine-threonine protein kinase [K11230; EC 2.7.11.25]
  PtrM4_114360 (6342764): (RefSeq) CheY, CheY receiver [K11231; EC 2.7.13.3]
  PtrM4_064500 (6341082): mating pheromone alpha-factor [K11234]
  PtrM4_072940 (6349424): bud emergence protein 1 [K11237]
  PtrM4_099310 (6341649): cytokinesis protein [K11238]
  PtrM4_004960 (6340505): (RefSeq) CDC14, protein-tyrosine phosphatase [K11240; EC 3.1.3.48]
  PtrM4_128870 (6347912): cell wall integrity and stress response component [K11244]
  PtrM4_027700 (6339385): SHO1 osmosensor [K11246]
  PtrM4_111200 (6343605): pheromone receptor transcription factor [K12412]
  PtrM4_147890 (6346724): RNA polymerase II-associated factor 1 [K15174]
  PtrM4_084940 (6348230): (RefSeq) PTC1, Serine-threonine protein phosphatase [K19704; EC 3.1.3.16]
  PtrM4_150510 (6346497): (RefSeq) PTP2, Protein tyrosine phosphatase [K19806; EC 3.1.3.48]
  PtrM4_013540 (6339974): (RefSeq) hypothetical protein [K19833; EC 2.7.11.1]
  PtrM4_090720 (6342418): GTPase-activating protein SST2 [K19838]
  PtrM4_121400 (6343354): Rho-type GTPase-activating protein 1/2 [K19839]
  PtrM4_007010 (6340159): RHO1 GDP-GTP exchange protein 1/2 [K19842]
  PtrM4_017820 (6338796): protein OPY2 [K19850]
  PtrM4_011510 (6338781): G2/mitotic-specific cyclin 2 [K23469]
